Target: Dmac2l
Organism: Mus musculus (translated from human by orthology)
Evidence: text mining, prediction, high-throughput screens or automatic expansion of pathway diagrams; not curated as such by hand
Identifier: Q9CRA7
Protein name: ATP synthase subunit s, mitochondrial

Text-mined or predicted regulation:
- Transcription factors without a cited paper, each regulates transcription of Dmac2l: Ctcf, E2f4, Ets1, Fos, Stat1, Tfap2c [PAZAR, DoRothEA confidence D]